Organism: Panicum virgatum
Source: PlantRegMap (part 1 of 15)

Genes with the motif in their promoter (22646):
Pavir.3NG238600, Pavir.3KG232200, Pavir.J211500, Pavir.4KG156100, Pavir.6KG171100, Pavir.3KG003100, Pavir.2NG624600, Pavir.2KG483000, Pavir.7NG073600, Pavir.1KG056500, Pavir.7KG259200, Pavir.5KG216800, Pavir.J068700, Pavir.3KG525900, Pavir.J008400, Pavir.5KG575900, Pavir.1KG039700, Pavir.5KG426700, Pavir.J559700, Pavir.2NG473300, Pavir.1KG281100, Pavir.7NG142300, Pavir.5KG465300, Pavir.9NG516000, Pavir.2NG602200,
Pavir.2NG575400, Pavir.6KG047200, Pavir.5KG090500, Pavir.6KG392400, Pavir.4KG019500, Pavir.9NG844500, Pavir.1NG497900, Pavir.3KG377100, Pavir.6KG173500, Pavir.2KG348100, Pavir.8NG313900, Pavir.7KG382000, Pavir.3NG131800, Pavir.9KG567900, Pavir.2KG445800, Pavir.9NG043300, Pavir.9KG479800, Pavir.8NG061600, Pavir.2KG488700, Pavir.5KG448500, Pavir.5NG504800, Pavir.3KG531100, Pavir.1NG245400, Pavir.9KG033300, Pavir.9KG381400,
Pavir.2NG081100, Pavir.1NG414200, Pavir.6KG310200, Pavir.7KG413600, Pavir.1KG244700, Pavir.6KG373300, Pavir.8NG329200, Pavir.7NG355700, Pavir.9KG365300, Pavir.3NG214800, Pavir.9NG103900, Pavir.2KG105800, Pavir.6NG238300, Pavir.4KG368500, Pavir.9KG116100, Pavir.7KG236000, Pavir.6KG004400, Pavir.5NG312800, Pavir.6KG091100, Pavir.1NG335000, Pavir.7KG325800, Pavir.5KG354000, Pavir.5NG614500, Pavir.J152600, Pavir.1KG358500,
Pavir.6NG323300, Pavir.6KG021300, Pavir.5NG612400, Pavir.1KG264600, Pavir.4KG408000, Pavir.9NG558000, Pavir.7NG022500, Pavir.2NG481900, Pavir.5NG154100, Pavir.1KG091500, Pavir.5KG709600, Pavir.4NG317800, Pavir.2NG623100, Pavir.3NG104200, Pavir.9NG063900, Pavir.5KG592000, Pavir.2KG076400, Pavir.9KG515400, Pavir.1KG068300, Pavir.7KG120800, Pavir.6NG097300, Pavir.9NG788400, Pavir.6KG034600, Pavir.J029900, Pavir.5NG003300,
Pavir.3NG235200, Pavir.2NG166700, Pavir.7NG249600, Pavir.9KG528000, Pavir.9NG660200, Pavir.2NG494700, Pavir.5KG457700, Pavir.9KG572900, Pavir.7KG000400, Pavir.2NG118300, Pavir.5KG538000, Pavir.6KG029100, Pavir.9KG267900, Pavir.1NG204300, Pavir.1NG252400, Pavir.3NG027100, Pavir.3KG544100, Pavir.1KG138500, Pavir.6KG074600, Pavir.7NG240800, Pavir.8KG255200, Pavir.J658500, Pavir.5KG506100, Pavir.J670900, Pavir.6NG061700,
Pavir.7KG294300, Pavir.2NG430200, Pavir.5NG147900, Pavir.2KG523700, Pavir.5KG580200, Pavir.2NG594900, Pavir.5KG461700, Pavir.2KG410200, Pavir.3NG102500, Pavir.J507200, Pavir.7NG367400, Pavir.8NG310900, Pavir.2NG637400, Pavir.3KG063900, Pavir.5KG388900, Pavir.5KG066500, Pavir.3KG471800, Pavir.2NG223000, Pavir.9KG497600, Pavir.5KG113300, Pavir.5KG135400, Pavir.8KG128600, Pavir.3KG092400, Pavir.4NG312000, Pavir.4NG255600,
Pavir.3KG293900, Pavir.9KG134800, Pavir.1NG565300, Pavir.6NG011300, Pavir.1NG522700, Pavir.9NG468200, Pavir.8NG192100, Pavir.6KG361100, Pavir.J401400, Pavir.9KG243900, Pavir.3NG255500, Pavir.2NG619200, Pavir.3KG493700, Pavir.7NG219800, Pavir.3KG297900, Pavir.5NG128200, Pavir.5KG671600, Pavir.1NG178400, Pavir.2KG138000, Pavir.7NG006700, Pavir.2KG541700, Pavir.7NG110100, Pavir.1KG080300, Pavir.J078700, Pavir.5KG584800,
Pavir.1KG081500, Pavir.9NG272100, Pavir.7KG083800, Pavir.2NG598500, Pavir.5KG560500, Pavir.4KG178100, Pavir.8KG269700, Pavir.J586300, Pavir.7NG403800, Pavir.1KG259400, Pavir.3KG449000, Pavir.J020200, Pavir.8KG340100, Pavir.2NG203700, Pavir.5NG096800, Pavir.5KG128600, Pavir.3KG524900, Pavir.4NG121800, Pavir.4KG361500, Pavir.7KG163200, Pavir.8KG314100, Pavir.J370900, Pavir.5NG322800, Pavir.3KG438900, Pavir.3KG004700,
Pavir.5NG486400, Pavir.5NG639200, Pavir.6NG267200, Pavir.5NG305400, Pavir.2NG367400, Pavir.6NG030100, Pavir.9NG692000, Pavir.1KG319400, Pavir.5NG387900, Pavir.1KG304000, Pavir.9KG214300, Pavir.8KG310400, Pavir.1NG062600, Pavir.9NG290500, Pavir.9NG191700, Pavir.J720000, Pavir.8NG263000, Pavir.4KG317800, Pavir.5KG316600, Pavir.4KG389100, Pavir.1KG006200, Pavir.2NG512000, Pavir.8KG042600, Pavir.1NG186800, Pavir.1NG398000,
Pavir.3KG326000, Pavir.3KG356300, Pavir.7NG277800, Pavir.3NG253500, Pavir.8KG151900, Pavir.3KG123300, Pavir.1NG137400, Pavir.2NG040700, Pavir.9KG506000, Pavir.9NG793300, Pavir.J230700, Pavir.4KG305200, Pavir.1NG231200, Pavir.9KG008800, Pavir.6NG316300, Pavir.3NG219400, Pavir.5KG019200, Pavir.2NG131200, Pavir.2NG113700, Pavir.9NG010700, Pavir.4KG208700, Pavir.5KG186700, Pavir.4KG232000, Pavir.9NG737600, Pavir.J013200,
Pavir.8NG271400, Pavir.6KG333000, Pavir.J651000, Pavir.6KG384600, Pavir.5KG478600, Pavir.2KG541500, Pavir.2KG428700, Pavir.1NG103000, Pavir.6NG228500, Pavir.5NG202500, Pavir.7NG429900, Pavir.3NG100500, Pavir.4KG107200, Pavir.1KG362300, Pavir.J519500, Pavir.4KG043200, Pavir.J551800, Pavir.1NG136500, Pavir.2KG512600, Pavir.3KG439000, Pavir.4KG226200, Pavir.2KG228700, Pavir.2KG210700, Pavir.2KG305300, Pavir.9KG465900,
Pavir.8KG147300, Pavir.6KG193800, Pavir.2KG574600, Pavir.1KG469700, Pavir.1NG299800, Pavir.J425900, Pavir.7KG076600, Pavir.9NG439500, Pavir.4NG167300, Pavir.4NG175700, Pavir.3KG217300, Pavir.1KG382300, Pavir.5NG439100, Pavir.J063600, Pavir.2KG402700, Pavir.6KG397900, Pavir.4KG041900, Pavir.3KG016400, Pavir.8KG135900, Pavir.1KG538800, Pavir.5KG425000, Pavir.3KG217900, Pavir.2NG540000, Pavir.3NG319600, Pavir.J402700,
Pavir.4KG068900, Pavir.5NG214000, Pavir.7KG129600, Pavir.9KG459100, Pavir.2NG367000, Pavir.2NG027000, Pavir.7KG047600, Pavir.9KG020300, Pavir.2NG264700, Pavir.4KG377300, Pavir.5KG087500, Pavir.9NG733900, Pavir.2KG247100, Pavir.3NG199500, Pavir.2KG433200, Pavir.7KG005900, Pavir.9KG079400, Pavir.1KG363800, Pavir.J539200, Pavir.7NG031600, Pavir.9NG192500, Pavir.1KG458600, Pavir.5KG007400, Pavir.9KG455700, Pavir.5KG444800,
Pavir.8KG204100, Pavir.8KG283200, Pavir.1KG030300, Pavir.4KG366900, Pavir.4KG375800, Pavir.6NG353100, Pavir.3NG240000, Pavir.1NG436900, Pavir.4NG247400, Pavir.3NG276500, Pavir.5NG435800, Pavir.4KG002300, Pavir.9NG006400, Pavir.2NG650600, Pavir.9KG499200, Pavir.2KG485700, Pavir.9KG397700, Pavir.3KG256500, Pavir.6NG032800, Pavir.3KG406700, Pavir.3KG170000, Pavir.4KG364200, Pavir.6KG342400, Pavir.1KG120000, Pavir.4NG192300,
Pavir.1KG250600, Pavir.9NG020900, Pavir.J574900, Pavir.2NG396500, Pavir.1NG424000, Pavir.5KG050600, Pavir.4NG237700, Pavir.9NG808000, Pavir.5NG424000, Pavir.7KG209000, Pavir.9NG402100, Pavir.2NG294700, Pavir.3NG111600, Pavir.8KG012400, Pavir.9NG069700, Pavir.5KG204500, Pavir.5KG531200, Pavir.8NG348300, Pavir.2NG419900, Pavir.J467800, Pavir.1KG119900, Pavir.9NG225600, Pavir.1NG456100, Pavir.5KG684600, Pavir.J721800,
Pavir.3KG101200, Pavir.5KG028600, Pavir.9KG248000, Pavir.9KG393800, Pavir.4KG319300, Pavir.5NG266800, Pavir.7KG380100, Pavir.J213700, Pavir.3KG118500, Pavir.1KG084600, Pavir.8KG103900, Pavir.2NG235400, Pavir.6KG244100, Pavir.1NG308600, Pavir.5KG732500, Pavir.6NG131800, Pavir.5KG540700, Pavir.6NG139500, Pavir.1KG432200, Pavir.4KG248600, Pavir.6NG297300, Pavir.9KG640700, Pavir.6KG415600, Pavir.1KG242700, Pavir.5KG193900,
Pavir.J378700, Pavir.J055900, Pavir.9KG455500, Pavir.1KG434900, Pavir.9KG266800, Pavir.J349200, Pavir.8NG182200, Pavir.5KG601400, Pavir.9NG736300, Pavir.7KG120600, Pavir.5KG411300, Pavir.1NG006200, Pavir.7KG201100, Pavir.5NG035800, Pavir.6NG062200, Pavir.6NG042800, Pavir.1KG279400, Pavir.5KG582600, Pavir.3NG029000, Pavir.9NG780100, Pavir.8KG172600, Pavir.J739600, Pavir.5KG459700, Pavir.6NG138100, Pavir.9NG311400,
Pavir.7KG347700, Pavir.7NG349500, Pavir.3KG441100, Pavir.4KG248100, Pavir.9NG489400, Pavir.2NG107700, Pavir.1KG520500, Pavir.1NG213200, Pavir.7KG313800, Pavir.9NG488400, Pavir.7NG226100, Pavir.9NG165200, Pavir.4NG157000, Pavir.2NG642200, Pavir.2NG191900, Pavir.2KG079300, Pavir.9KG251500, Pavir.4KG166400, Pavir.9NG793600, Pavir.6NG277900, Pavir.J255900, Pavir.2NG048600, Pavir.5KG539700, Pavir.9NG499000, Pavir.7KG131100,
Pavir.9NG375500, Pavir.2KG338900, Pavir.1NG070100, Pavir.3KG290700, Pavir.J511000, Pavir.1NG467100, Pavir.1KG408300, Pavir.2NG585700, Pavir.1NG226900, Pavir.9NG222900, Pavir.9KG265700, Pavir.6NG128700, Pavir.9KG485600, Pavir.5NG169100, Pavir.5KG559200, Pavir.2KG208700, Pavir.4NG002200, Pavir.2KG144100, Pavir.9KG470800, Pavir.3KG055200, Pavir.2NG188600, Pavir.5KG645000, Pavir.J772000, Pavir.9NG012600, Pavir.3KG197900,
Pavir.2KG418800, Pavir.5KG042000, Pavir.7NG441800, Pavir.5KG030400, Pavir.2NG159200, Pavir.9NG278500, Pavir.3KG102100, Pavir.6NG240600, Pavir.1KG386900, Pavir.9KG005100, Pavir.1NG247500, Pavir.J127200, Pavir.2KG190500, Pavir.9KG203400, Pavir.2NG074600, Pavir.1NG187200, Pavir.5NG342500, Pavir.8KG397700, Pavir.4NG264700, Pavir.5NG348000, Pavir.9KG173400, Pavir.7KG208100, Pavir.3KG284600, Pavir.8KG007200, Pavir.5NG025700,
Pavir.3KG545000, Pavir.5NG417700, Pavir.5KG763100, Pavir.9KG474200, Pavir.5KG408800, Pavir.5NG098900, Pavir.J566500, Pavir.3KG226800, Pavir.4KG097200, Pavir.6KG377500, Pavir.2NG591800, Pavir.7NG447400, Pavir.6KG049500, Pavir.7KG285100, Pavir.2KG258800, Pavir.9KG023700, Pavir.6NG273600, Pavir.2KG134000, Pavir.9KG305100, Pavir.6NG370000, Pavir.1KG139900, Pavir.1KG501200, Pavir.2KG431200, Pavir.7KG078800, Pavir.1KG245300,
Pavir.3NG013700, Pavir.9KG611600, Pavir.9KG482900, Pavir.4KG167900, Pavir.9KG325400, Pavir.9KG350000, Pavir.5NG363500, Pavir.6KG040000, Pavir.4NG021400, Pavir.5KG440600, Pavir.7KG007900, Pavir.J146500, Pavir.9NG629800, Pavir.9NG615400, Pavir.8NG032900, Pavir.7KG356100, Pavir.1KG257500, Pavir.9KG230400, Pavir.5NG198100, Pavir.J782200, Pavir.J619700, Pavir.1KG036600, Pavir.7KG128600, Pavir.8KG060000, Pavir.2KG122000,
Pavir.2NG553300, Pavir.2NG457900, Pavir.5NG480400, Pavir.4KG358100, Pavir.8KG250500, Pavir.5NG482800, Pavir.5KG121800, Pavir.5KG283900, Pavir.1KG136400, Pavir.7KG243100, Pavir.2NG228400, Pavir.1NG551200, Pavir.J010700, Pavir.1NG482300, Pavir.4KG019000, Pavir.4NG195800, Pavir.J274700, Pavir.5NG154300, Pavir.3NG254000, Pavir.7KG241700, Pavir.9KG309900, Pavir.8NG129400, Pavir.2KG031200, Pavir.9KG093200, Pavir.8NG000200,
Pavir.5NG247900, Pavir.7NG343500, Pavir.3NG071200, Pavir.5NG316000, Pavir.4KG328500, Pavir.5KG049900, Pavir.8KG340200, Pavir.6KG132100, Pavir.3NG244100, Pavir.3KG338100, Pavir.6KG371800, Pavir.9KG620900, Pavir.9KG530800, Pavir.4KG021500, Pavir.3KG434400, Pavir.2KG143200, Pavir.8KG139100, Pavir.8KG010600, Pavir.J757000, Pavir.5KG665800, Pavir.1NG138000, Pavir.5NG410900, Pavir.5KG451500, Pavir.9KG356000, Pavir.7NG400300,
Pavir.9NG672700, Pavir.2KG190000, Pavir.9KG394700, Pavir.9KG514600, Pavir.5NG007700, Pavir.3NG318200, Pavir.3KG538700, Pavir.6NG176600, Pavir.7KG238400, Pavir.4KG375700, Pavir.2NG596300, Pavir.7KG023700, Pavir.2KG279300, Pavir.9NG545700, Pavir.4NG152900, Pavir.J533600, Pavir.J033000, Pavir.4KG405300, Pavir.5KG624400, Pavir.3NG047100, Pavir.1NG371300, Pavir.2KG296000, Pavir.6NG016100, Pavir.J729700, Pavir.9NG161900,
Pavir.5NG139300, Pavir.1KG201500, Pavir.2NG037500, Pavir.3KG103100, Pavir.9NG678100, Pavir.1NG432600, Pavir.5KG260100, Pavir.4KG251800, Pavir.4NG196300, Pavir.6KG389300, Pavir.8NG106600, Pavir.1NG450200, Pavir.4KG198400, Pavir.4NG090100, Pavir.1KG301900, Pavir.1NG100400, Pavir.1NG041300, Pavir.7KG055100, Pavir.7KG433100, Pavir.1NG124800, Pavir.5KG189000, Pavir.3NG071500, Pavir.7NG425600, Pavir.1KG107500, Pavir.3KG289300,
Pavir.5KG674100, Pavir.3NG267500, Pavir.2NG417900, Pavir.1KG416800, Pavir.5KG276600, Pavir.5KG034600, Pavir.2KG416700, Pavir.4NG034600, Pavir.9KG101900, Pavir.9NG075700, Pavir.6NG263600, Pavir.1KG225700, Pavir.9NG090900, Pavir.6KG020600, Pavir.4KG216800, Pavir.2NG004300, Pavir.4KG017000, Pavir.9KG558900, Pavir.J172900, Pavir.1NG292300, Pavir.6KG153600, Pavir.3KG439800, Pavir.3KG371500, Pavir.2KG011800, Pavir.4KG124500,
Pavir.6KG326100, Pavir.2KG469200, Pavir.6NG184800, Pavir.9KG290100, Pavir.8NG207500, Pavir.2NG417600, Pavir.2KG586000, Pavir.7KG195200, Pavir.6KG006900, Pavir.5KG159900, Pavir.2NG566300, Pavir.9NG028200, Pavir.2KG275300, Pavir.9NG128400, Pavir.7NG088100, Pavir.1KG021400, Pavir.1NG011000, Pavir.5KG095900, Pavir.8KG014200, Pavir.5NG376300, Pavir.2KG256700, Pavir.5NG409000, Pavir.5KG087800, Pavir.1KG197600, Pavir.1KG014200,
Pavir.1KG126700, Pavir.5NG129700, Pavir.9KG629800, Pavir.4NG041200, Pavir.3KG472100, Pavir.6KG380300, Pavir.5NG397300, Pavir.7NG375900, Pavir.7NG404600, Pavir.2KG108900, Pavir.4NG057100, Pavir.6KG266200, Pavir.7KG080700, Pavir.5NG597200, Pavir.4KG382500, Pavir.9NG420900, Pavir.7KG306000, Pavir.3NG325200, Pavir.5KG414700, Pavir.2NG475500, Pavir.4NG089100, Pavir.9NG575000, Pavir.9NG505300, Pavir.J270600, Pavir.1NG114100,
Pavir.5KG629700, Pavir.6NG025400, Pavir.4NG003600, Pavir.8KG213500, Pavir.2NG442400, Pavir.7KG432700, Pavir.8NG257900, Pavir.9NG528600, Pavir.5NG002100, Pavir.5KG581600, Pavir.2KG500400, Pavir.4KG028100, Pavir.9KG438300, Pavir.2NG474100, Pavir.9NG384700, Pavir.8NG023300, Pavir.1NG044600, Pavir.2NG099600, Pavir.3KG085300, Pavir.9NG365200, Pavir.6NG230700, Pavir.1KG370500, Pavir.9NG532400, Pavir.5NG361900, Pavir.9KG635900,
Pavir.3KG156700, Pavir.3NG293600, Pavir.4KG308700, Pavir.2KG214700, Pavir.6KG253700, Pavir.2KG128000, Pavir.4KG097100, Pavir.1NG304100, Pavir.5KG181400, Pavir.2NG107600, Pavir.2KG061800, Pavir.5KG443500, Pavir.2NG003200, Pavir.6KG064300, Pavir.5KG535500, Pavir.4NG078300, Pavir.1KG327600, Pavir.7NG376800, Pavir.6KG104800, Pavir.J655000, Pavir.1KG176000, Pavir.1NG382500, Pavir.2NG353800, Pavir.8KG298000, Pavir.J718500,
Pavir.3KG009600, Pavir.9NG258900, Pavir.7KG181000, Pavir.J292200, Pavir.3KG330900, Pavir.1NG460400, Pavir.6KG313100, Pavir.1KG151500, Pavir.6NG010600, Pavir.8NG221300, Pavir.9NG747700, Pavir.3KG257200, Pavir.5NG351600, Pavir.2NG540600, Pavir.4KG222700, Pavir.3KG473900, Pavir.3KG548800, Pavir.9NG849500, Pavir.9NG249800, Pavir.4KG327600, Pavir.3KG406400, Pavir.3KG347900, Pavir.J417400, Pavir.3KG457800, Pavir.2NG366800,
Pavir.8NG021900, Pavir.8KG180500, Pavir.5NG080100, Pavir.2NG436700, Pavir.7NG047100, Pavir.J215100, Pavir.3KG541900, Pavir.9KG465200, Pavir.5KG071300, Pavir.2KG006900, Pavir.9KG405200, Pavir.6KG385400, Pavir.4KG388000, Pavir.5NG387200, Pavir.3KG413500, Pavir.3KG430400, Pavir.1NG314800, Pavir.3NG084500, Pavir.4KG264200, Pavir.3KG064900, Pavir.2KG501100, Pavir.9KG038000, Pavir.5NG600800, Pavir.1NG371700, Pavir.2NG069900,
Pavir.1NG112000, Pavir.2KG387100, Pavir.J428100, Pavir.5NG295700, Pavir.5NG581500, Pavir.1KG281000, Pavir.2KG309500, Pavir.4NG001300, Pavir.6NG164600, Pavir.3NG084600, Pavir.6NG009500, Pavir.7NG038000, Pavir.7KG406000, Pavir.5NG079400, Pavir.2NG318400, Pavir.5KG675800, Pavir.5KG399800, Pavir.5KG501500, Pavir.6NG346300, Pavir.9NG586500, Pavir.1KG343800, Pavir.3NG214300, Pavir.5NG297000, Pavir.9NG365600, Pavir.4NG113800,
Pavir.3NG270100, Pavir.7NG084100, Pavir.5NG588100, Pavir.9NG735600, Pavir.9KG369100, Pavir.7NG444700, Pavir.8KG050100, Pavir.J124900, Pavir.1KG288800, Pavir.4KG099000, Pavir.9NG203700, Pavir.1NG510400, Pavir.J345000, Pavir.4KG353200, Pavir.9KG348200, Pavir.2KG555100, Pavir.3KG477200, Pavir.3KG422100, Pavir.4NG218300, Pavir.1NG144900, Pavir.6NG341700, Pavir.6KG388100, Pavir.3KG488100, Pavir.9NG086800, Pavir.J162400,
Pavir.4KG307500, Pavir.9KG348800, Pavir.2KG365900, Pavir.2KG463200, Pavir.J653800, Pavir.9KG038600, Pavir.9NG181300, Pavir.5NG230600, Pavir.8KG059200, Pavir.9KG214700, Pavir.2KG344000, Pavir.5KG100700, Pavir.J114900, Pavir.J724300, Pavir.9NG270400, Pavir.9NG583400, Pavir.9NG628800, Pavir.6KG031600, Pavir.9KG239200, Pavir.3KG128600, Pavir.J609800, Pavir.1NG463000, Pavir.7KG432900, Pavir.6KG307100, Pavir.J395700,
Pavir.4KG021000, Pavir.J246200, Pavir.6KG077100, Pavir.8NG285400, Pavir.5KG503600, Pavir.4KG329400, Pavir.8KG025900, Pavir.5KG562500, Pavir.2KG049900, Pavir.6NG231100, Pavir.7NG402800, Pavir.8KG350600, Pavir.9NG641300, Pavir.1NG150300, Pavir.2NG265200, Pavir.J308700, Pavir.4KG136200, Pavir.4KG338400, Pavir.2KG125800, Pavir.9KG115100, Pavir.5KG763500, Pavir.8KG015600, Pavir.2KG220000, Pavir.1KG408700, Pavir.1KG360400,
Pavir.3NG021100, Pavir.5NG100000, Pavir.9NG444700, Pavir.1KG443500, Pavir.4KG204700, Pavir.5NG145800, Pavir.2KG491400, Pavir.1KG139700, Pavir.4KG062400, Pavir.8NG064300, Pavir.8KG080100, Pavir.6KG018600, Pavir.6KG164900, Pavir.5NG295000, Pavir.8NG007500, Pavir.5NG193200, Pavir.2KG363100, Pavir.5KG117400, Pavir.9KG365700, Pavir.8NG313700, Pavir.1NG277100, Pavir.9KG240200, Pavir.J756200, Pavir.8NG233000, Pavir.7NG332700,
Pavir.7KG362900, Pavir.9KG337300, Pavir.7KG425600, Pavir.6KG298000, Pavir.1KG488600, Pavir.3KG025600, Pavir.5NG122700, Pavir.4KG217200, Pavir.6KG199100, Pavir.8KG092400, Pavir.7NG055800, Pavir.6NG070000, Pavir.2KG496300, Pavir.1KG187700, Pavir.3KG180600, Pavir.5KG169200, Pavir.5KG514300, Pavir.3KG081800, Pavir.8KG292500, Pavir.5NG594800, Pavir.4KG171400, Pavir.5KG106200, Pavir.8KG317800, Pavir.7KG113500, Pavir.2NG449200,
Pavir.9KG467400, Pavir.5NG528300, Pavir.9NG353300, Pavir.5KG259000, Pavir.9NG030100, Pavir.5NG566700, Pavir.7NG252500, Pavir.J755200, Pavir.9NG348800, Pavir.4NG022700, Pavir.1NG163200, Pavir.8KG312700, Pavir.1KG396700, Pavir.3NG190300, Pavir.9KG210700, Pavir.5KG066100, Pavir.9KG425600, Pavir.5KG519300, Pavir.2KG309300, Pavir.6KG251000, Pavir.6NG119100, Pavir.4KG039300, Pavir.J490600, Pavir.9NG059400, Pavir.7NG117300,
Pavir.9KG071100, Pavir.1KG047200, Pavir.7KG103400, Pavir.8NG285100, Pavir.3KG444400, Pavir.6KG128200, Pavir.8NG165700, Pavir.2NG055900, Pavir.5NG326600, Pavir.1KG151200, Pavir.9KG616600, Pavir.1KG373100, Pavir.6KG290700, Pavir.9KG184200, Pavir.5KG052300, Pavir.2KG160000, Pavir.1KG377700, Pavir.2NG457300, Pavir.2KG058200, Pavir.7NG117200, Pavir.2KG211500, Pavir.7NG255200, Pavir.8KG395800, Pavir.5NG558800, Pavir.8KG211000,
Pavir.9NG594800, Pavir.7KG376700, Pavir.9KG544600, Pavir.J579600, Pavir.J519200, Pavir.5KG771200, Pavir.J515700, Pavir.5NG096000, Pavir.8NG014300, Pavir.3KG450100, Pavir.4NG261200, Pavir.4KG284900, Pavir.4KG097000, Pavir.6NG180600, Pavir.3KG189500, Pavir.5KG701800, Pavir.2NG412700, Pavir.3NG280900, Pavir.5NG228400, Pavir.J495600, Pavir.7NG148800, Pavir.9KG574700, Pavir.1KG174000, Pavir.8KG236600, Pavir.7KG059700,
Pavir.9KG302000, Pavir.J210600, Pavir.1KG541200, Pavir.5KG515800, Pavir.9NG462000, Pavir.9NG423000, Pavir.3KG450800, Pavir.7KG284800, Pavir.3NG175700, Pavir.7NG020200, Pavir.9NG679500, Pavir.3KG557100, Pavir.J142800, Pavir.4KG040900, Pavir.9NG181800, Pavir.1NG411300, Pavir.5NG549200, Pavir.9KG278500, Pavir.1NG273700, Pavir.7NG419000, Pavir.6KG011500, Pavir.1KG084400, Pavir.1NG043000, Pavir.6NG097800, Pavir.9KG192200,
Pavir.1KG415500, Pavir.6KG333300, Pavir.4KG319800, Pavir.2KG176300, Pavir.7KG011600, Pavir.8NG010000, Pavir.9NG659400, Pavir.9KG200300, Pavir.J304300, Pavir.8NG149700, Pavir.7NG218200, Pavir.4NG260600, Pavir.5KG725900, Pavir.J434900, Pavir.5KG489900, Pavir.7KG210500, Pavir.5KG132900, Pavir.9KG117200, Pavir.J238400, Pavir.5NG333700, Pavir.5KG159600, Pavir.3KG397600, Pavir.1KG380700, Pavir.J233300, Pavir.8KG150500,
Pavir.9NG432500, Pavir.8NG192800, Pavir.J043700, Pavir.2KG330200, Pavir.7KG073700, Pavir.1KG192500, Pavir.1NG487100, Pavir.2NG324400, Pavir.9KG498900, Pavir.9KG130800, Pavir.7KG331000, Pavir.2NG414300, Pavir.3KG321100, Pavir.6KG404800, Pavir.J124500, Pavir.2NG167200, Pavir.7NG111100, Pavir.9KG095000, Pavir.3KG195200, Pavir.3KG304200, Pavir.J675700, Pavir.2NG006600, Pavir.7NG372800, Pavir.2KG523800, Pavir.1KG008500,
Pavir.5KG585200, Pavir.2KG135800, Pavir.J443900, Pavir.9KG270600, Pavir.6NG088600, Pavir.5KG192800, Pavir.1KG378500, Pavir.7KG110300, Pavir.1NG542500, Pavir.9NG350100, Pavir.J431200, Pavir.1NG326800, Pavir.J525400, Pavir.3KG022200, Pavir.3NG323100, Pavir.1KG273800, Pavir.J538200, Pavir.2NG042000, Pavir.1NG105200, Pavir.7KG431900, Pavir.3KG013800, Pavir.8KG210400, Pavir.3KG436400, Pavir.5NG606600, Pavir.3KG039500,
Pavir.1KG088400, Pavir.9KG222100, Pavir.4KG397000, Pavir.3NG041800, Pavir.3NG188400, Pavir.J449200, Pavir.8KG215500, Pavir.2KG113000, Pavir.1NG250900, Pavir.4KG171600, Pavir.4NG005900, Pavir.9KG515200, Pavir.7KG229500, Pavir.3KG222000, Pavir.J247600, Pavir.5KG245700, Pavir.3KG508800, Pavir.9NG144800, Pavir.9NG166600, Pavir.9KG296900, Pavir.6KG203800, Pavir.3KG317100, Pavir.9NG767200, Pavir.2KG126000, Pavir.5NG061500,
Pavir.5KG217900, Pavir.5NG049900, Pavir.8KG299400, Pavir.4KG218100, Pavir.J387600, Pavir.3KG317300, Pavir.9NG297200, Pavir.5KG120000, Pavir.5NG481300, Pavir.4NG157500, Pavir.9KG047700, Pavir.9KG061100, Pavir.J220300, Pavir.9KG165900, Pavir.2KG437800, Pavir.J666900, Pavir.1NG442600, Pavir.3NG093900, Pavir.5KG592100, Pavir.5KG047100, Pavir.J484400, Pavir.9KG366100, Pavir.5KG760300, Pavir.3KG487700, Pavir.7NG229400,
Pavir.8NG137900, Pavir.1KG084200, Pavir.3NG251900, Pavir.3KG456000, Pavir.1KG290400, Pavir.5KG085300, Pavir.7KG186100, Pavir.3KG089200, Pavir.3KG152300, Pavir.7NG109700, Pavir.4KG068100, Pavir.1NG214900, Pavir.7NG397400, Pavir.1NG172300, Pavir.5KG375500, Pavir.4NG284900, Pavir.9KG370300, Pavir.9NG384800, Pavir.3NG250700, Pavir.J464600, Pavir.4KG070600, Pavir.1NG089200, Pavir.2NG469500, Pavir.9NG494400, Pavir.5KG604200,
Pavir.5KG394200, Pavir.7KG258400, Pavir.2NG250100, Pavir.6KG256200, Pavir.5NG617400, Pavir.9NG367200, Pavir.9KG267000, Pavir.8KG364300, Pavir.3NG059300, Pavir.8NG279900, Pavir.8NG215500, Pavir.8NG252200, Pavir.3NG314500, Pavir.J306000, Pavir.J583200, Pavir.8NG099300, Pavir.9KG440100, Pavir.9NG799300, Pavir.4KG299500, Pavir.3KG533700, Pavir.6KG075400, Pavir.5NG024500, Pavir.7NG392200, Pavir.5KG284900, Pavir.9KG243400,
Pavir.9KG012800, Pavir.6NG120400, Pavir.9NG562900, Pavir.6NG308200, Pavir.J574700, Pavir.8NG209500, Pavir.9NG208200, Pavir.2KG553100, Pavir.6NG031200, Pavir.6KG310000, Pavir.8NG353600, Pavir.8NG125500, Pavir.7NG404100, Pavir.3KG125000, Pavir.J011300, Pavir.4NG203500, Pavir.9KG176400, Pavir.9KG390200, Pavir.2NG413200, Pavir.4KG241900, Pavir.4NG104000, Pavir.2KG222500, Pavir.1KG436200, Pavir.6KG260700, Pavir.6KG384700,
Pavir.7KG028200, Pavir.3NG119200, Pavir.9NG605800, Pavir.4KG358600, Pavir.J740400, Pavir.J278200, Pavir.2NG310700, Pavir.4KG011300, Pavir.7NG321100, Pavir.2NG391500, Pavir.6NG061800, Pavir.4NG305100, Pavir.J167800, Pavir.9NG098000, Pavir.1NG094700, Pavir.6NG098600, Pavir.J427700, Pavir.6NG183100, Pavir.6KG312000, Pavir.2NG096300, Pavir.3KG452500, Pavir.2KG578600, Pavir.5KG407000, Pavir.8NG067800, Pavir.5KG054000,
Pavir.7KG143800, Pavir.1KG523300, Pavir.6KG383100, Pavir.9KG502800, Pavir.6KG233700, Pavir.9KG568700, Pavir.1NG189100, Pavir.3KG507800, Pavir.9NG515700, Pavir.4KG198600, Pavir.6KG089100, Pavir.3NG272500, Pavir.2KG580000, Pavir.J702500, Pavir.9KG487400, Pavir.5NG331200, Pavir.5KG775400, Pavir.2NG401200, Pavir.1NG343100, Pavir.7NG301300, Pavir.2NG582600, Pavir.6NG177100, Pavir.6KG106700, Pavir.9KG306100, Pavir.9NG130600,
Pavir.5KG506700, Pavir.4NG308100, Pavir.5KG015000, Pavir.4KG045200, Pavir.9NG342900, Pavir.5NG175700, Pavir.J306200, Pavir.8NG313400, Pavir.J251500, Pavir.4NG112600, Pavir.6KG118700, Pavir.5NG108100, Pavir.9NG220200, Pavir.5KG490600, Pavir.1NG239100, Pavir.1NG225500, Pavir.3KG337500, Pavir.5KG317900, Pavir.6NG135100, Pavir.9KG342700, Pavir.9KG061300, Pavir.9NG111000, Pavir.2NG246900, Pavir.8KG306100, Pavir.3KG084800,
Pavir.8KG066700, Pavir.2KG442200, Pavir.5NG455000, Pavir.2KG079000, Pavir.7NG009100, Pavir.9KG400600, Pavir.J151200, Pavir.5NG252400, Pavir.3NG212200, Pavir.4KG375500, Pavir.9KG020500, Pavir.6KG336400, Pavir.9NG847300, Pavir.6NG016800, Pavir.9NG210800, Pavir.7NG017200, Pavir.6KG020800, Pavir.1KG029600, Pavir.9NG289600, Pavir.2KG411600, Pavir.1KG012800, Pavir.8NG003900, Pavir.8KG070400, Pavir.J294300, Pavir.3KG146500,
Pavir.7NG067200, Pavir.1KG190300, Pavir.J756900, Pavir.9NG030800, Pavir.9NG752300, Pavir.5KG339200, Pavir.2KG220900, Pavir.6NG133900, Pavir.J287300, Pavir.5NG110600, Pavir.2KG518800, Pavir.8KG101400, Pavir.J505100, Pavir.J086300, Pavir.5KG226900, Pavir.2NG321400, Pavir.3NG249500, Pavir.7KG279700, Pavir.J524300, Pavir.3NG316000, Pavir.5NG366900, Pavir.9KG066300, Pavir.9KG392000, Pavir.1KG248000, Pavir.1KG149600,
Pavir.6NG215700, Pavir.2KG209900, Pavir.9KG211300, Pavir.2NG278300, Pavir.9KG412300, Pavir.7NG173900, Pavir.7NG096300, Pavir.7KG290800, Pavir.5NG293700, Pavir.9KG565900, Pavir.7KG006100, Pavir.8NG307000, Pavir.5KG689200, Pavir.1KG008800, Pavir.1KG274200, Pavir.5KG556900, Pavir.9NG418400, Pavir.9NG304000, Pavir.4NG087900, Pavir.1NG241900, Pavir.2KG153800, Pavir.9KG345500, Pavir.5KG230900, Pavir.4NG335100, Pavir.J706700,
Pavir.2NG298800, Pavir.7NG442600, Pavir.9KG534500, Pavir.1KG343900, Pavir.2NG509800, Pavir.1KG019300, Pavir.9NG672800, Pavir.1NG107100, Pavir.7KG094300, Pavir.5KG203500, Pavir.J665400, Pavir.5KG244600, Pavir.6KG415200, Pavir.5KG561800, Pavir.5NG116300, Pavir.J364500, Pavir.8NG118600, Pavir.2KG279900, Pavir.6KG012100, Pavir.5NG464500, Pavir.2NG558600, Pavir.2NG593800, Pavir.9NG384600, Pavir.8NG160400, Pavir.3KG522100,
Pavir.9KG168100, Pavir.9KG403100, Pavir.4NG263400, Pavir.9KG510400, Pavir.9KG539600, Pavir.2KG059900, Pavir.5KG572600, Pavir.4KG329100, Pavir.2NG002300, Pavir.3KG156900, Pavir.3KG502900, Pavir.4NG001600, Pavir.3KG178900, Pavir.J132700, Pavir.3NG266000, Pavir.2NG649200, Pavir.1KG193600, Pavir.2NG498700, Pavir.9NG463300, Pavir.2KG434100, Pavir.9NG301800, Pavir.8NG236200, Pavir.2KG077900, Pavir.4KG004100, Pavir.4NG131400,
Pavir.4KG339600, Pavir.2NG441500, Pavir.6NG227600, Pavir.5NG601300, Pavir.J231100, Pavir.7KG363200, Pavir.2KG446500, Pavir.9NG440500, Pavir.7NG199600, Pavir.3KG456400, Pavir.5KG220300, Pavir.9NG277500, Pavir.3KG131500, Pavir.3KG537400, Pavir.8KG100400, Pavir.8KG088400, Pavir.2NG264200, Pavir.6NG045800, Pavir.3KG255800, Pavir.6NG232100, Pavir.2NG392500, Pavir.5KG210600, Pavir.9NG056100, Pavir.4NG035900, Pavir.2NG417200,
Pavir.3KG389800, Pavir.2NG550200, Pavir.9NG465400, Pavir.2NG391600, Pavir.2NG550600, Pavir.6KG370200, Pavir.7KG169600, Pavir.5KG467400, Pavir.J638600, Pavir.5NG019200, Pavir.7NG317900, Pavir.9NG613300, Pavir.5KG107700, Pavir.5NG242800, Pavir.1NG555400, Pavir.7NG369200, Pavir.1NG521500, Pavir.3NG031100, Pavir.6NG041000, Pavir.5KG069600, Pavir.9NG157400, Pavir.9NG271400, Pavir.3NG279800, Pavir.4KG010400, Pavir.9NG272000

Regulon: Pavir.9NG288100 targets
